Organism: Thalassococcus halodurans. Proteins placed by automatic annotation (unreviewed entries).

Sub-pathway: UDP-alpha-D-glucuronate from UDP-alpha-D-glucose
Step 1 of 1: UDP-glucose 6-dehydrogenase (EC 1.1.1.22). Genes: SAMN04488045_3555 (A0A1H6BIJ0)
  UDP-alpha-D-glucose + 2 NAD(+) + H2O = UDP-alpha-D-glucuronate + 2 NADH + 3 H(+) [RHEA:23596]

Pathway: UDP-alpha-D-glucuronate biosynthesis (nucleotide-sugar biosynthesis) in Thalassococcus halodurans.
